# USP20
Organism: Homo sapiens

Predicted complexes listed under this subunit:
VSX2, USP20 [hu.MAP3]
APBA2, USP20 [hu.MAP3]
USP33, USP20 [hu.MAP3]
RAB3GAP1, USP20 [hu.MAP3]
VSX2, USP33, USP20 [hu.MAP3]
USP33, APBA2, USP20 [hu.MAP3]
IQSEC2, APBA2, USP20 [hu.MAP3]
RAB3GAP1, USP33, USP20 [hu.MAP3]
VSX2, USP33, APBA2, USP20 [hu.MAP3]
MTHFR, KCNB2, KCNF1, USP20 [hu.MAP3]